Organism: Allium sativum
Source: MapMan bin assignment (PLAZA 5.0)

Genes assigned to this bin (1):
- Asa0G02624

MapMan bin: Coenzyme metabolism > prenylquinone biosynthesis > ubiquinone biosynthesis > hexaprenyldihydroxybenzoate O-methyltransferase (COQ3)
Identifier: 7.8.3.2
Parent bin: Coenzyme metabolism > prenylquinone biosynthesis > ubiquinone biosynthesis
